Pathway: Homologous recombination - Nisaea acidiphila
KEGG pathway naci03440
Organism: Nisaea acidiphila (Prokaryotes > Bacteria > Alphaproteobacteria > Nisaea)
Genes are placed on KEGG's reference pathway by orthology. The organism may not use every step.
Class: Genetic Information Processing > Replication and repair

Homologous recombination (HR) is essential for the accurate repair of DNA double-strand breaks (DSBs), potentially lethal lesions. HR takes place in the late S-G2 phase of the cell cycle and involves the generation of a single-stranded region of DNA, followed by strand invasion, formation of a Holliday junction, DNA synthesis using the intact strand as a template, branch migration and resolution. It is investigated that RecA/Rad51 family proteins play a central role. The breast cancer susceptibility protein Brca2 and the RecQ helicase BLM (Bloom syndrome mutated) are tumor suppressors that maintain genome integrity, at least in part, through HR.

Genes:
  recJ (NUH88_20965): single-stranded-DNA-specific exonuclease RecJ [K07462; EC 3.1.-.-]
  ssb (NUH88_00120): single-stranded DNA-binding protein [K03111]
  recF (NUH88_10370): DNA replication/repair protein RecF [K03629]
  recO (NUH88_01685): DNA repair protein RecO [K03584]
  recR (NUH88_12060): recombination mediator RecR [K06187]
  recA (NUH88_01965): recombinase RecA [K03553]
  polA (NUH88_09055): DNA polymerase I [K02335; EC 2.7.7.7]
  ruvA (NUH88_15310): Holliday junction branch migration protein RuvA [K03550]
  ruvB (NUH88_15315): Holliday junction branch migration DNA helicase RuvB [K03551; EC 5.6.2.4]
  ruvC (NUH88_15305): crossover junction endodeoxyribonuclease RuvC [K01159; EC 3.1.21.10]
  recG (NUH88_00210): ATP-dependent DNA helicase RecG [K03655; EC 5.6.2.4]
  dnaE (NUH88_01550): DNA polymerase III subunit alpha [K02337; EC 2.7.7.7]
  dnaN (NUH88_10375): DNA polymerase III subunit beta [K02338; EC 2.7.7.7]
  NUH88_12050: DNA polymerase III subunit gamma/tau [K02343; EC 2.7.7.7]
  holA (NUH88_10995): DNA polymerase III subunit delta [K02340; EC 2.7.7.7]
  NUH88_00395: DNA polymerase III subunit delta' [K02341; EC 2.7.7.7]
  dnaQ (NUH88_10905): DNA polymerase III subunit epsilon [K02342; EC 2.7.7.7]
  NUH88_04465: DNA polymerase III subunit chi [K02339; EC 2.7.7.7]
  NUH88_11645: primosomal protein N' [K04066; EC 5.6.2.4]
